Betaine biosynthesis via choline pathway in Rubrimonas cliftonensis

Class: Amine and polyamine biosynthesis. Proteins placed by automatic annotation (unreviewed entries).

Sub-pathway: betaine aldehyde from choline (cytochrome c reductase route)
Step 1 of 1: choline dehydrogenase (EC 1.1.99.1). Genes: SAMN05444370_102151 (A0A1H3WY76)
  choline + A = betaine aldehyde + AH2 [RHEA:17433]

Not placed at a step:
Other members. Genes: betI (SAMN05444370_102148, A0A1H3WVE4)
